# Glycerophospholipid metabolism - Luteimonas chenhongjianii
KEGG pathway lum00564
Organism: Luteimonas chenhongjianii (Prokaryotes > Bacteria > other Gammaproteobacteria > Luteimonas)
Derived from the reference map by orthology, which does not show that the pathway is active here.
Only part of this genome's gene assignments is listed here.
Class: Metabolism > Lipid metabolism

Phosphatidylethanolamine (PE) biosynthesis, PA => PS => PE (module M00093, complete in this genome)
Step 1: Phosphatidate => CDP-diacylglycerol. Reaction R01799.
Step 2: CDP-diacylglycerol => Phosphatidylserine. CDP-diacylglycerol + L-Serine <=> CMP + Phosphatidylserine (R01800, EC 2.7.8.8). Catalysed by CDP-diacylglycerol---serine O-phosphatidyltransferase: CNR27_11745, pssA (CNR27_14635).
Step 3: Phosphatidylserine => Phosphatidylethanolamine. Phosphatidylserine <=> Phosphatidylethanolamine + CO2 (R02055, EC 4.1.1.65). Catalysed by phosphatidylserine decarboxylase: psd (CNR27_06925).

Further reactions
  1,2-Diacyl-sn-glycerol => Phosphatidate. ATP + 1,2-Diacyl-sn-glycerol <=> ADP + Phosphatidate (R02240, EC 2.7.1.107). Catalysed by diacylglycerol kinase (ATP): CNR27_05765.
  Phosphatidylcholine => 1-Acyl-sn-glycero-3-phosphocholine. Phosphatidylcholine + H2O <=> 1-Acyl-sn-glycero-3-phosphocholine + Fatty acid (R01315, EC 3.1.1.4). Catalysed by phospholipase A1/A2: CNR27_08425.
  Phosphatidylcholine => 2-Acyl-sn-glycero-3-phosphocholine. Phosphatidylcholine + H2O <=> 2-Acyl-sn-glycero-3-phosphocholine + Fatty acid (R01316, EC 3.1.1.32). Catalysed by phospholipase A1/A2: CNR27_08425.
  sn-Glycero-3-phosphocholine => sn-Glycerol 3-phosphate + Choline. sn-Glycero-3-phosphocholine + H2O <=> Choline + sn-Glycerol 3-phosphate (R01030, EC 3.1.4.46). Catalysed by glycerophosphoryl diester phosphodiesterase: CNR27_08985.
  Phosphatidylserine => 2-Acyl-sn-glycero-3-phosphoserine. Phosphatidylserine + H2O <=> 2-Acyl-sn-glycero-3-phosphoserine + Fatty acid (R04034, EC 3.1.1.32). Catalysed by phospholipase A1/A2: CNR27_08425.
  Phosphatidylethanolamine => 1-Acyl-sn-glycero-3-phosphoethanolamine. Phosphatidylethanolamine + H2O <=> 1-Acyl-sn-glycero-3-phosphoethanolamine + Fatty acid (R02053, EC 3.1.1.4). Catalysed by phospholipase A1/A2: CNR27_08425.
  sn-Glycero-3-phosphoethanolamine => Ethanolamine + sn-Glycerol 3-phosphate. sn-Glycero-3-phosphoethanolamine + H2O <=> Ethanolamine + sn-Glycerol 3-phosphate (R01470, EC 3.1.4.46). Catalysed by glycerophosphoryl diester phosphodiesterase: CNR27_08985.
  Phosphatidylethanolamine => 2-Acyl-sn-glycero-3-phosphoethanolamine. Phosphatidylethanolamine + H2O <=> 2-Acyl-sn-glycero-3-phosphoethanolamine + Fatty acid (R02054, EC 3.1.1.32). Catalysed by phospholipase A1/A2: CNR27_08425.
  CDP-diacylglycerol => Phosphatidylglycerophosphate. CDP-diacylglycerol + sn-Glycerol 3-phosphate <=> CMP + Phosphatidylglycerophosphate (R01801, EC 2.7.8.5). Catalysed by CDP-diacylglycerol---glycerol-3-phosphate 3-phosphatidyltransferase: pgsA (CNR27_07645).
  Phosphatidylglycerol => Cardiolipin. 2 Phosphatidylglycerol <=> Cardiolipin + Glycerol (R07390, EC 2.7.8.-). Catalysed by cardiolipin synthase A/B: cls (CNR27_00910), cls (CNR27_02450).

Modules complete in this genome
  Phosphatidylethanolamine (PE) biosynthesis, PA => PS => PE (M00093)
